Pyridoxine 5'-phosphate biosynthesis in Guyparkeria halophila

Class: Cofactor biosynthesis. Proteins placed by automatic annotation (unreviewed entries).

Sub-pathway: pyridoxine 5'-phosphate from D-erythrose 4-phosphate
Step 3 of 5: phosphoserine transaminase (EC 2.6.1.52). Genes: serC (GM160_08355, A0A6I6D5Y4)
  O-phospho-L-serine + 2-oxoglutarate = 3-phosphooxypyruvate + L-glutamate [RHEA:14329]
  4-(phosphooxy)-L-threonine + 2-oxoglutarate = (R)-3-hydroxy-2-oxo-4-phosphooxybutanoate + L-glutamate [RHEA:16573]
Step 4 of 5: 4-hydroxythreonine-4-phosphate dehydrogenase (EC 1.1.1.262). Genes: pdxA (GM160_01575, A0A6I6D1E7)
  4-(phosphooxy)-L-threonine + NAD(+) = 3-amino-2-oxopropyl phosphate + CO2 + NADH [RHEA:32275]
Step 5 of 5: pyridoxine 5'-phosphate synthase (EC 2.6.99.2). Genes: pdxJ (GM160_05705, A0A6I6D3C3)
  3-amino-2-oxopropyl phosphate + 1-deoxy-D-xylulose 5-phosphate = pyridoxine 5'-phosphate + phosphate + 2 H2O + H(+) [RHEA:15265]
